Thiamine diphosphate biosynthesis in Halopelagius longus

Class: Cofactor biosynthesis. Proteins placed by automatic annotation (unreviewed entries).

Sub-pathway: 4-methyl-5-(2-phosphoethyl)-thiazole from 5-(2-hydroxyethyl)-4-methylthiazole
Step 1 of 1: hydroxyethylthiazole kinase (EC 2.7.1.50). Genes: thiM (DWB78_13870, A0A1H0YYB2)
  5-(2-hydroxyethyl)-4-methylthiazole + ATP = 4-methyl-5-(2-phosphooxyethyl)-thiazole + ADP + H(+) [RHEA:24212]

Sub-pathway: thiamine phosphate from 4-amino-2-methyl-5-diphosphomethylpyrimidine and 4-methyl-5-(2-phosphoethyl)-thiazole
Step 1 of 1: thiamine phosphate synthase (EC 2.5.1.3). Genes: thiE (DWB78_13875, A0A1H0YXM8)
  2-(2-carboxy-4-methylthiazol-5-yl)ethyl phosphate + 4-amino-2-methyl-5-(diphosphooxymethyl)pyrimidine + 2 H(+) = thiamine phosphate + CO2 + diphosphate [RHEA:47848]
  2-[(2R,5Z)-2-carboxy-4-methylthiazol-5(2H)-ylidene]ethyl phosphate + 4-amino-2-methyl-5-(diphosphooxymethyl)pyrimidine + 2 H(+) = thiamine phosphate + CO2 + diphosphate [RHEA:47844]
  4-methyl-5-(2-phosphooxyethyl)-thiazole + 4-amino-2-methyl-5-(diphosphooxymethyl)pyrimidine + H(+) = thiamine phosphate + diphosphate [RHEA:22328]

Sub-pathway: thiamine diphosphate from thiamine phosphate
Step 1 of 1: thiamine-phosphate kinase (EC 2.7.4.16). Genes: thiL (DWB78_10215, A0A1H0XSE9)
  thiamine phosphate + ATP = thiamine diphosphate + ADP [RHEA:15913]

Not placed at a step:
Member: tRNA uracil 4-sulfurtransferase (EC 2.8.1.4). Genes: thiI (DWB78_00650, A0A370IS95)
  [ThiI sulfur-carrier protein]-S-sulfanyl-L-cysteine + a uridine in tRNA + 2 reduced [2Fe-2S]-[ferredoxin] + ATP + H(+) = [ThiI sulfur-carrier protein]-L-cysteine + a 4-thiouridine in tRNA + 2 oxidized [2Fe-2S]-[ferredoxin] + AMP + diphosphate [RHEA:24176]
  [ThiS sulfur-carrier protein]-C-terminal Gly-Gly-AMP + S-sulfanyl-L-cysteinyl-[cysteine desulfurase] + AH2 = [ThiS sulfur-carrier protein]-C-terminal-Gly-aminoethanethioate + L-cysteinyl-[cysteine desulfurase] + A + AMP + 2 H(+) [RHEA:43340]
Member: phosphomethylpyrimidine synthase (EC 4.1.99.17). Genes: thiC (DWB78_02215, A0A1H1B425)
  5-amino-1-(5-phospho-beta-D-ribosyl)imidazole + S-adenosyl-L-methionine = 4-amino-2-methyl-5-(phosphooxymethyl)pyrimidine + CO + 5'-deoxyadenosine + formate + L-methionine + 3 H(+) [RHEA:24840]
Member: sulfide-dependent adenosine diphosphate thiazole synthase (EC 2.4.2.59). Genes: thi4 (DWB78_05915, A0A370IQM9)
  hydrogen sulfide + glycine + NAD(+) = ADP-5-ethyl-4-methylthiazole-2-carboxylate + nicotinamide + 3 H2O + H(+) [RHEA:55704]
